Organism: Salvia bowleyana
Source: MapMan bin assignment (PLAZA 5.0)

Telomerase ribonucleoprotein complex (3):
SalBow3G1690, SalBow3G1953, SalBow6G7179

Integrity maintenance complex (3):
SalBow2G0618, SalBow4G2456, SalBow7G1322

Telomeric dsDNA-binding protein (11):
SalBow2G1338, SalBow2G1693, SalBow3G4359, SalBow4G1032, SalBow5G2191, SalBow5G4639, SalBow5G4755, SalBow5G5747, SalBow6G2369, SalBow7G2975, SalBow7G3112

MapMan bin: Cell cycle organisation > DNA replication > telomere replication
Identifier: 13.2.5
Parent bin: Cell cycle organisation > DNA replication
Child terms with annotated genes: Cell cycle organisation > DNA replication > telomere replication > telomerase ribonucleoprotein complex (3); Cell cycle organisation > DNA replication > telomere replication > telomere integrity maintenance complex (3); Cell cycle organisation > DNA replication > telomere replication > telomeric dsDNA-binding protein (11)
